CRISPR-Cas system in Arthrobacter alpinus A3

Genome GCF_000755585.2 (Actinomycetota); 1 of 46 orthologous groups present.

- Csa3, CRISPR-associated protein Csa3, CARF domain (COG3415): MB46_RS07530 (WP_044571068.1, 393 aa)
Not found in this genome: Cas3 (COG1203), Csm5 (COG1332), Cmr4 (COG1336), Csm3 (COG1337), Cas2 (COG1343), Cas10 (COG1353), Cmr1 (COG1367), Csm2 (COG1421), Cas4 (COG1468), Csx1 (COG1517), Cas1 (COG1518), Csm4 (COG1567), Cas6 (COG1583), Cmr6 (COG1604), Cas5 (COG1688), Cmr3 (COG1769), Cas7 (COG1857), Cas3 (COG2254), Cmr5 (COG3337), Cas9 (COG3513), Cas7 (COG3649), Csm6 (COG4006), Cas4 (COG4343), Cas6a (COG5551), Cas10d (COG5930), Cas12a (COG5931), Cas3f (COG5932), Cas5f (COG5933), Cas6e (COG5934), Cas6f (COG5935), Cas7f (COG5936), Cas8a4 (COG5937), Cas8b1 (COG5938), Cas8b2 (COG5939), Cas8b3 (COG5940), Cas8c (COG5941), Cas8e (COG5942), Cas8f (COG5943), Cas8g1 (COG5944), Csb1gr7 (COG5945), Csb5gr5 (COG5946), Csc1gr5 (COG5947), Csc2gr7 (COG5948), Cse2gr11 (COG5949), Csx10gr5 (COG5950)
